A KEGG organism pathway
Organism: Phaethon lepturus (White-tailed tropicbird) (Eukaryotes > Animals > Birds > other Neoaves)
Genes are placed on KEGG's reference pathway by orthology. The organism may not use every step.

Reaction sequence 1:
Step 1: beta-D-Glucose 6-phosphate => D-Glucono-1,5-lactone 6-phosphate. beta-D-Glucose 6-phosphate + NADP+ <=> D-Glucono-1,5-lactone 6-phosphate + NADPH + H+ (R02736, EC 1.1.1.363, 1.1.1.49). Catalysed by hexose-6-phosphate dehydrogenase: 104619093.
Step 2: D-Glucono-1,5-lactone 6-phosphate => 6-Phospho-D-gluconate. D-Glucono-1,5-lactone 6-phosphate + H2O <=> 6-Phospho-D-gluconate (R02035, EC 3.1.1.31). Catalysed by 6-phosphogluconolactonase: PGLS (104617275); hexose-6-phosphate dehydrogenase: 104619093.
Step 3: 6-Phospho-D-gluconate => D-Ribulose 5-phosphate. 6-Phospho-D-gluconate + NADP+ <=> D-Ribulose 5-phosphate + CO2 + NADPH + H+ (R01528, EC 1.1.1.44). Catalysed by 6-phosphogluconate dehydrogenase: PGD (104614374). Alternatively: 6-Phospho-D-gluconate + NAD+ <=> D-Ribulose 5-phosphate + CO2 + NADH + H+ (R10221, EC 1.1.1.343). Catalysed by 6-phosphogluconate dehydrogenase: PGD.
Step 4: D-Ribulose 5-phosphate <=> D-Xylulose 5-phosphate (R01529, EC 5.1.3.1). Catalysed by ribulose-phosphate 3-epimerase: RPE (104626672).
Step 5: From the product of step 3: D-Ribulose 5-phosphate <=> D-Ribose 5-phosphate. D-Ribose 5-phosphate <=> D-Ribulose 5-phosphate (R01056, EC 5.3.1.6). Catalysed by ribose 5-phosphate isomerase A: RPIA (104621424).
Step 6: D-Ribose 5-phosphate + D-Xylulose 5-phosphate <=> Sedoheptulose 7-phosphate + D-Glyceraldehyde 3-phosphate. Sedoheptulose 7-phosphate + D-Glyceraldehyde 3-phosphate <=> D-Ribose 5-phosphate + D-Xylulose 5-phosphate (R01641, EC 2.2.1.1). Catalysed by transketolase: 104616552.
Step 7: Sedoheptulose 7-phosphate + D-Glyceraldehyde 3-phosphate <=> D-Erythrose 4-phosphate + D-Fructose 6-phosphate (R08575, EC 2.2.1.2). Catalysed by transaldolase: TALDO1 (104624374).
Step 8: D-Erythrose 4-phosphate + D-Xylulose 5-phosphate <=> D-Fructose 6-phosphate + D-Glyceraldehyde 3-phosphate. D-Fructose 6-phosphate + D-Glyceraldehyde 3-phosphate <=> D-Erythrose 4-phosphate + D-Xylulose 5-phosphate (R01067, EC 2.2.1.1). Catalysed by transketolase: 104616552.
Step 9: D-Fructose 6-phosphate <=> alpha-D-Glucose 6-phosphate. alpha-D-Glucose 6-phosphate <=> D-Fructose 6-phosphate (R13199, EC 5.3.1.9). Catalysed by glucose-6-phosphate isomerase: GPI (104617239).
Step 10: alpha-D-Glucose 6-phosphate <=> beta-D-Glucose 6-phosphate (R02739, EC 5.3.1.9). Catalysed by glucose-6-phosphate isomerase: GPI.

Further reactions:
  D-Fructose 6-phosphate => D-Fructose 1,6-bisphosphate. ATP + D-Fructose 6-phosphate <=> ADP + D-Fructose 1,6-bisphosphate (R00756, EC 2.7.1.11). Catalysed by 6-phosphofructokinase 1: PFKP (104618059).
  D-Fructose 1,6-bisphosphate <=> D-Glyceraldehyde 3-phosphate. D-Fructose 1,6-bisphosphate <=> Glycerone phosphate + D-Glyceraldehyde 3-phosphate (R01068, EC 4.1.2.13). Catalysed by fructose-bisphosphate aldolase, class I: 104621724, ALDOB (104628354).
  D-Ribose 5-phosphate <=> 5-Phospho-alpha-D-ribose 1-diphosphate. ATP + D-Ribose 5-phosphate <=> AMP + 5-Phospho-alpha-D-ribose 1-diphosphate (R01049, EC 2.7.6.1). Catalysed by ribose-phosphate pyrophosphokinase: 104624059, 104615568.
  D-Fructose 1,6-bisphosphate => D-Fructose 6-phosphate. D-Fructose 1,6-bisphosphate + H2O <=> D-Fructose 6-phosphate + Orthophosphate (R00762, EC 3.1.3.11). Catalysed by fructose-1,6-bisphosphatase I: 104628175, 104622679.
  alpha-D-Glucose 6-phosphate <=> beta-D-Fructose 6-phosphate (R02740, EC 5.3.1.9). Catalysed by glucose-6-phosphate isomerase: GPI.
  D-Gluconic acid => 6-Phospho-D-gluconate. ATP + D-Gluconic acid <=> ADP + 6-Phospho-D-gluconate (R01737, EC 2.7.1.12). Catalysed by gluconokinase: IDNK (104616759).
  D-Glycerate => 2-Phospho-D-glycerate. D-Glycerate + ATP <=> 2-Phospho-D-glycerate + ADP (R08572, EC 2.7.1.165). Catalysed by glycerate 2-kinase: GLYCTK (104622713).
  D-Glucono-1,5-lactone => D-Gluconic acid. D-Glucono-1,5-lactone + H2O <=> D-Gluconic acid (R01519, EC 3.1.1.17). Catalysed by gluconolactonase: 104617116, 104614947.
  D-Ribose <=> D-Ribose 5-phosphate. ATP + D-Ribose <=> ADP + D-Ribose 5-phosphate (R01051, EC 2.7.1.15). Catalysed by ribokinase: RBKS (104622535).
  alpha-D-Ribose 1-phosphate <=> D-Ribose 5-phosphate (R01057, EC 5.4.2.2, 5.4.2.7). Catalysed by phosphoglucomutase: PGM1 (104622877); phosphoglucomutase / phosphopentomutase: PGM2 (104621805).
  Sedoheptulose => Sedoheptulose 7-phosphate. ATP + Sedoheptulose <=> ADP + Sedoheptulose 7-phosphate (R01844, EC 2.7.1.14). Catalysed by sedoheptulokinase: SHPK (104616506).
  2-Deoxy-D-ribose 1-phosphate <=> 2-Deoxy-D-ribose 5-phosphate (R02749, EC 5.4.2.7). Catalysed by phosphoglucomutase / phosphopentomutase: PGM2.
  2-Deoxy-D-ribose 5-phosphate <=> D-Glyceraldehyde 3-phosphate. 2-Deoxy-D-ribose 5-phosphate <=> D-Glyceraldehyde 3-phosphate + Acetaldehyde (R01066, EC 4.1.2.4). Catalysed by deoxyribose-phosphate aldolase: 104624000, 104623525.
  Deoxyribose <=> 2-Deoxy-D-ribose 5-phosphate. 2-Deoxy-D-ribose 5-phosphate + ADP <=> Deoxyribose + ATP (R02750, EC 2.7.1.15). Catalysed by ribokinase: RBKS.

This pathway is Pentose phosphate pathway - Phaethon lepturus (White-tailed tropicbird).
KEGG pathway plet00030
Class: Metabolism > Carbohydrate metabolism

Modules complete in this genome:
  Pentose phosphate pathway (Pentose phosphate cycle) (M00004)
  PRPP biosynthesis, ribose-5P => PRPP (M00005)
  Pentose phosphate pathway, oxidative phase, glucose-6P => ribulose-5P (M00006)
  Pentose phosphate pathway, non-oxidative phase, fructose-6P => ribose-5P (M00007)
